N(7)-methylguanine-tRNA biosynthesis in Acidiluteibacter ferrifornacis

Class: tRNA modification. Proteins placed by automatic annotation (unreviewed entries).

Member: tRNA (guanine(46)-N(7))-methyltransferase (EC 2.1.1.33). Genes: trmB (GQN54_01325, A0A6N9NDR3)
  guanosine(46) in tRNA + S-adenosyl-L-methionine = N(7)-methylguanosine(46) in tRNA + S-adenosyl-L-homocysteine [RHEA:42708]
